XMP biosynthesis via salvage pathway in Weissella soli

Class: Purine metabolism. Proteins placed by automatic annotation (unreviewed entries).

Sub-pathway: XMP from xanthine
Step 1 of 1: xanthine phosphoribosyltransferase (EC 2.4.2.22). Genes: xpt (DFP99_1174, A0A288Q9Q0)
  XMP + diphosphate = xanthine + 5-phospho-alpha-D-ribose 1-diphosphate [RHEA:10800]
